Homocysteine biosynthesis

Organism: Setaria italica
Source: Plant Reactome R-SIT-1119450; GO: obsolete homocysteine biosynthetic process (GO:0071268)

Inferred computationally, by protein orthology, from the curated rice pathway; names of forms and residue numbers follow that pathway's proteins.

Parent pathway: Amino acid biosynthesis

Steps:

Step 1. Homoserine O-acetyltransferase
Equation: homoserine + Ac-CoA -> O-acetyl-L-homoserine + CoA-SH
Takes place in: cytosol
Enzyme or catalyst: homoserine O-acetyltransferase, homoserine O-acetyltransferase activity (EC 2.3.1.31)
Where:
  homoserine = L-homoserine
  Ac-CoA = acetyl-CoA(4-)
  CoA-SH = coenzyme A(4-)
  homoserine O-acetyltransferase = any of LOC101758156, Homologues of hydrolase (LOC_OS01G44960.1)
  Homologues of hydrolase (LOC_OS01G44960.1) = any of LOC101765509, LOC101773273, LOC101772858

Participating genes (4): LOC101758156, LOC101765509, LOC101772858, LOC101773273